Pathway: Bacterial chemotaxis - Microbacterium binotii
KEGG pathway mbin02030
Organism: Microbacterium binotii (Prokaryotes > Bacteria > Actinomycetota > Microbacterium)
The steps and any description are KEGG's general ones. This genome's genes are matched to them by orthology.
Only part of this genome's gene assignments is listed here.
Class: Cellular Processes > Cell motility

Chemotaxis is the process by which cells sense chemical gradients in their environment and then move towards more favorable conditions. In chemotaxis, events at the receptors control autophosphorylation of the CheA histidine kinase, and the phosphohistidine is the substrate for the response regulator CheY, which catalyzes the transfer of the phosphoryl group to a conserved aspartate. The resulting CheY-P can interact with the switch mechanism in the motor. This interaction causes a change in behavior, such as in direction or speed of rotation of flagella.

## Interactions and regulation (reference wiring, genes placed by orthology)
* Key: -> activation, -| inhibition, => induced expression, =| repressed expression, --- binding, -+- dissociation, ..> indirect effect, -/- lost interaction, ... state change.
* D-Ribose -> LXM64_00200 [rbsB]

## Genes
* LXM64_00200: substrate-binding domain-containing protein [K10439]
